Prephenate biosynthesis in Aquitalea aquatica

Class: Metabolic intermediate biosynthesis. Proteins placed by automatic annotation (unreviewed entries).

Sub-pathway: prephenate from chorismate
Step 1 of 1: chorismate mutase (EC 5.4.99.5); prephenate dehydratase (EC 4.2.1.51). Genes: pheA (H2Z84_19170, A0A838Y4Y5)
  chorismate = prephenate [RHEA:13897]
  prephenate + H(+) = 3-phenylpyruvate + CO2 + H2O [RHEA:21648]
